A KEGG organism pathway
Organism: Flavobacterium acetivorans (Prokaryotes > Bacteria > Bacteroidota > Flavobacterium)
The steps and any description are KEGG's general ones. This genome's genes are matched to them by orthology.
Only part of this genome's gene assignments is listed here.

## Reactions
- D-Ribulose 5-phosphate <=> D-Xylulose 5-phosphate (R01529, EC 5.1.3.1). Catalysed by ribulose-phosphate 3-epimerase: rpe (LNP19_06920).

This pathway is Pentose and glucuronate interconversions - Flavobacterium acetivorans.
KEGG pathway fav00040
Class: Metabolism > Carbohydrate metabolism
